# Secondary metabolism > phenolics > flavonoid biosynthesis > dihydroflavonols

Organism: Secale cereale
Source: MapMan bin assignment (PLAZA 5.0)

Secondary metabolism > phenolics > flavonoid biosynthesis > dihydroflavonols > flavonoid 3'-hydroxylase (4):
GWHGASIY012116, GWHGASIY023757, GWHGASIY023755, GWHGASIY040838

Secondary metabolism > phenolics > flavonoid biosynthesis > dihydroflavonols > flavanone 3-hydroxylase (1):
GWHGASIY012115

Identifier: 9.2.2.5
Parent bin: Secondary metabolism > phenolics > flavonoid biosynthesis
Child terms with annotated genes: Secondary metabolism > phenolics > flavonoid biosynthesis > dihydroflavonols > flavonoid 3'-hydroxylase (4); Secondary metabolism > phenolics > flavonoid biosynthesis > dihydroflavonols > flavanone 3-hydroxylase (1)
